EMBL GEMs Nocardiopsis trehalosi NBRC 14201: Transport, Inner Membrane
Organism: Nocardiopsis trehalosi NBRC 14201
131 reactions and 69 genes.
The model file names no subsystems; reactions are grouped by the subsystem or pathway that their identifiers have in BiGG, VMH, KEGG or MetaCyc, so a group may be only a fragment of its pathway.

- 1,2-Diacyl-sn-glycerol (didodecanoyl, n-C12:0) [periplasm] => 1,2-Diacyl-sn-glycerol (didodecanoyl, n-C12:0) [cytosol]. 1,2 diacylglycerol transport via flipping (periplasm to cytoplasm, n-C12:0), no gene assigned.
- 1,2-Diacyl-sn-glycerol (ditetradecanoyl, n-C14:0) [periplasm] => 1,2-Diacyl-sn-glycerol (ditetradecanoyl, n-C14:0) [cytosol]. 1,2 diacylglycerol transport via flipping (periplasm to cytoplasm, n-C14:0), no gene assigned.
- 1,2-Diacyl-sn-glycerol (ditetradec-7-enoyl, n-C14:1) [periplasm] => 1,2-Diacyl-sn-glycerol (ditetradec-7-enoyl, n-C14:1) [cytosol]. 1,2 diacylglycerol transport via flipping (periplasm to cytoplasm, n-C14:1), no gene assigned.
- 1,2-Diacyl-sn-glycerol (dioctadecanoyl, n-C18:0) [periplasm] => 1,2-Diacyl-sn-glycerol (dioctadecanoyl, n-C18:0) [cytosol]. 1,2 diacylglycerol transport via flipping (periplasm to cytoplasm, n-C18:0), no gene assigned.
- 2-Acyl-sn-glycero-3-phosphoethanolamine (n-C12:0) [periplasm] => 2-Acyl-sn-glycero-3-phosphoethanolamine (n-C12:0) [cytosol]. 2-Acyl-sn-glycero-3-phosphoethanolamine (n-C12:0) transporter via facilitated diffusion (periplasm), no gene assigned.
- 2-Acyl-sn-glycero-3-phosphoethanolamine (n-C14:0) [periplasm] => 2-Acyl-sn-glycero-3-phosphoethanolamine (n-C14:0) [cytosol]. 2-Acyl-sn-glycero-3-phosphoethanolamine (n-C14:0) transporter via facilitated diffusion (periplasm), no gene assigned.
- 2-Acyl-sn-glycero-3-phosphoethanolamine (n-C14:1) [periplasm] => 2-Acyl-sn-glycero-3-phosphoethanolamine (n-C14:1) [cytosol]. 2-Acyl-sn-glycero-3-phosphoethanolamine (n-C14:1) transporter via facilitated diffusion (periplasm), no gene assigned.
- 2-Acyl-sn-glycero-3-phosphoethanolamine (n-C16:0) [periplasm] => 2-Acyl-sn-glycero-3-phosphoethanolamine (n-C16:0) [cytosol]. 2-Acyl-sn-glycero-3-phosphoethanolamine (n-C16:0) transporter via facilitated diffusion (periplasm), no gene assigned.
- 2-Acyl-sn-glycero-3-phosphoethanolamine (n-C16:1) [periplasm] => 2-Acyl-sn-glycero-3-phosphoethanolamine (n-C16:1) [cytosol]. 2-Acyl-sn-glycero-3-phosphoethanolamine (n-C16:1) transporter via facilitated diffusion (periplasm), no gene assigned.
- 2-Acyl-sn-glycero-3-phosphoethanolamine (n-C18:0) [periplasm] => 2-Acyl-sn-glycero-3-phosphoethanolamine (n-C18:0) [cytosol]. 2-Acyl-sn-glycero-3-phosphoethanolamine (n-C18:0) transporter via facilitated diffusion (periplasm), no gene assigned.
- 2-Acyl-sn-glycero-3-phosphoethanolamine (n-C18:1) [periplasm] => 2-Acyl-sn-glycero-3-phosphoethanolamine (n-C18:1) [cytosol]. 2-Acyl-sn-glycero-3-phosphoethanolamine (n-C18:1) transporter via facilitated diffusion (periplasm), no gene assigned.
- 2-Acyl-sn-glycero-3-phosphoglycerol (n-C12:0) [periplasm] => 2-Acyl-sn-glycero-3-phosphoglycerol (n-C12:0) [cytosol]. 2-Acyl-sn-glycero-3-phosphoglycerol (n-C12:0) transporter via facilitated diffusion (periplasm), no gene assigned.
- 2-Acyl-sn-glycero-3-phosphoglycerol (n-C14:0) [periplasm] => 2-Acyl-sn-glycero-3-phosphoglycerol (n-C14:0) [cytosol]. 2-Acyl-sn-glycero-3-phosphoglycerol (n-C14:0) transporter via facilitated diffusion (periplasm), no gene assigned.
- 2-Acyl-sn-glycero-3-phosphoglycerol (n-C14:1) [periplasm] => 2-Acyl-sn-glycero-3-phosphoglycerol (n-C14:1) [cytosol]. 2-Acyl-sn-glycero-3-phosphoglycerol (n-C14:1) transporter via facilitated diffusion (periplasm), no gene assigned.
- 2-Acyl-sn-glycero-3-phosphoglycerol (n-C16:0) [periplasm] => 2-Acyl-sn-glycero-3-phosphoglycerol (n-C16:0) [cytosol]. 2-Acyl-sn-glycero-3-phosphoglycerol (n-C16:0) transporter via facilitated diffusion (periplasm), no gene assigned.
- 2-Acyl-sn-glycero-3-phosphoglycerol (n-C16:1) [periplasm] => 2-Acyl-sn-glycero-3-phosphoglycerol (n-C16:1) [cytosol]. 2-Acyl-sn-glycero-3-phosphoglycerol (n-C16:1) transporter via facilitated diffusion (periplasm), no gene assigned.
- 2-Acyl-sn-glycero-3-phosphoglycerol (n-C18:0) [periplasm] => 2-Acyl-sn-glycero-3-phosphoglycerol (n-C18:0) [cytosol]. 2-Acyl-sn-glycero-3-phosphoglycerol (n-C18:0) transporter via facilitated diffusion (periplasm), no gene assigned.
- H+ [periplasm] + 4-Hydroxybenzaldehyde [periplasm] => H+ [cytosol] + 4-Hydroxybenzaldehyde [cytosol]. 4-hydroxybenzoaldehyde transport in via proton symport  (periplasm), no gene assigned.
- H+ [periplasm] + 4-Hydroxyphenylacetate [periplasm] => H+ [cytosol] + 4-Hydroxyphenylacetate [cytosol]. 4 hydroxyphenylacetate transport in via proton symport periplasm, encoded by WP_067966627.1 or WP_067975016.1.
- Acetate [periplasm] + H+ [periplasm] <=> Acetate [cytosol] + H+ [cytosol]. Acetate reversible transport via proton symport (periplasm), encoded by WP_067964757.1 or WP_067973603.1.
- Acetate [periplasm] + Sodium [periplasm] <=> Acetate [cytosol] + Sodium [cytosol]. Na+/Acetate symport (periplasm), encoded by WP_067964757.1.
- 2-Oxoglutarate [periplasm] + H+ [periplasm] <=> 2-Oxoglutarate [cytosol] + H+ [cytosol]. 2-oxoglutarate reversible transport via symport (periplasm), encoded by WP_067964838.1.
- ATP [cytosol] + H2O [cytosol] + D-Alanyl-D-alanine [periplasm] => ADP [cytosol] + D-Alanyl-D-alanine [cytosol] + H+ [cytosol] + Phosphate [cytosol]. D-alanyl-D-alanine (DalaDala) transport via ABC system (periplasm), encoded by (WP_067965431.1 and WP_067970936.1 and WP_067970943.1 and WP_067972659.1 and WP_067972665.1) or (WP_067965431.1 and WP_067970936.1 and WP_067970943.1 and WP_067972659.1 and WP_084469057.1).
- ATP [cytosol] + H2O [cytosol] + L-Arginine [periplasm] => ADP [cytosol] + L-Arginine [cytosol] + H+ [cytosol] + Phosphate [cytosol]. L-arginine transport via ABC system (periplasm) (EC 3.6.3.21), encoded by WP_067963587.1 and WP_084468579.1.
- Agmatine [cytosol] + L-Arginine [periplasm] <=> L-Arginine [cytosol] + Agmatine [periplasm]. Arginine/agmatine antiport (periplasm), no gene assigned.
- L-Asparagine [periplasm] + H+ [periplasm] <=> L-Asparagine [cytosol] + H+ [cytosol]. L-asparagine reversible transport via proton symport (periplasm), no gene assigned.
- Arsenite [cytosol] + Sodium [periplasm] => Sodium [cytosol] + Arsenite [periplasm]. Arsenite transporter via sodium antiport (periplasm), encoded by WP_067964127.1.
- L-Aspartate [periplasm] + 2 H+ [periplasm] => L-Aspartate [cytosol] + 2 H+ [cytosol]. Aspartate transport via proton symport (2 H) (periplasm), encoded by WP_067973603.1.
- L-Aspartate [periplasm] + H+ [periplasm] => L-Aspartate [cytosol] + H+ [cytosol]. L-aspartate transport in via proton symport (periplasm), encoded by WP_067968703.1.
- H+ [periplasm] + Butanol [periplasm] <=> H+ [cytosol] + Butanol [cytosol]. Butanol transport via proton symport (periplasm), no gene assigned.
- ATP [cytosol] + H2O [cytosol] + Butanesulfonate [periplasm] => ADP [cytosol] + Butanesulfonate [cytosol] + H+ [cytosol] + Phosphate [cytosol]. Butanesulfonate transport via ABC system (periplasm), no gene assigned.
- Butyrate (n-C4:0) [periplasm] + H+ [periplasm] <=> Butyrate (n-C4:0) [cytosol] + H+ [cytosol]. Butyrate transport via proton symport, reversible (periplasm), encoded by WP_067964757.1.
- Butyrate (n-C4:0) [periplasm] + Sodium [periplasm] => Butyrate (n-C4:0) [cytosol] + Sodium [cytosol]. Butyrate transport via sodium symport (periplasm), encoded by WP_067964757.1.
- H+ [periplasm] + Benzyl alcohol [periplasm] => H+ [cytosol] + Benzyl alcohol [cytosol]. Benzyl alcohol transport in via proton symport (periplasm), no gene assigned.
- H+ [periplasm] + Benzoate [periplasm] => H+ [cytosol] + Benzoate [cytosol]. Benzoate transport in via proton symport (periplasm), encoded by WP_067973603.1.
- ATP [cytosol] + H2O [cytosol] + Calcium [periplasm] => ADP [cytosol] + Calcium [cytosol] + H+ [cytosol] + Phosphate [cytosol]. Calcium transport via ABC system (periplasm) (EC 3.6.3.8), encoded by WP_067974389.1.
- ATP [cytosol] + H2O [cytosol] + Cys-Gly [periplasm] => ADP [cytosol] + Cys-Gly [cytosol] + H+ [cytosol] + Phosphate [cytosol]. L-Cysteinylglycine (Cys-Gly) transport via ABC system (periplasm), encoded by (WP_067965431.1 and WP_067970936.1 and WP_067970943.1 and WP_067972659.1 and WP_067972665.1) or (WP_067965431.1 and WP_067970936.1 and WP_067970943.1 and WP_067972659.1 and WP_084469057.1).
- Choline [periplasm] + H+ [periplasm] => Choline [cytosol] + H+ [cytosol]. Choline transport via proton symport (periplasm), encoded by WP_084469221.1.
- Citrate [periplasm] + H+ [periplasm] => Citrate [cytosol] + H+ [cytosol]. CITt kt, encoded by WP_067972735.1.
- CO2 [periplasm] <=> CO2 [cytosol]. CO2 transporter via diffusion (periplasm), spontaneous (no gene).
- D-Carnitine [periplasm] + H+ [periplasm] <=> D-Carnitine [cytosol] + H+ [cytosol]. D-carnitine outward transport (H+ antiport), encoded by WP_067965454.1.
- L-Carnitine [periplasm] + H+ [periplasm] <=> L-Carnitine [cytosol] + H+ [cytosol]. L-carnitine outward transport (H+ antiport), encoded by WP_067965454.1.
- Cytosine [periplasm] + H+ [periplasm] => Cytosine [cytosol] + H+ [cytosol]. Cytosine transport in via proton symport (periplasm), encoded by WP_067975592.1.
- ATP [cytosol] + H2O [cytosol] + Crotonobetaine [periplasm] => ADP [cytosol] + Crotonobetaine [cytosol] + H+ [cytosol] + Phosphate [cytosol]. Crotonobetaine transport via ABC system (periplasm), no gene assigned.
- Crotonobetaine [periplasm] + H+ [periplasm] <=> Crotonobetaine [cytosol] + H+ [cytosol]. Cronobetaine outward transport (H+ antiport), encoded by WP_067965454.1.
- ATP [cytosol] + H2O [cytosol] + Cu2+ [periplasm] => ADP [cytosol] + Cu2+ [cytosol] + H+ [cytosol] + Phosphate [cytosol]. Copper transport via ABC system (periplasm) (EC 3.6.3.4), encoded by WP_067970665.1 and WP_067973401.1 and WP_067973419.1.
- H+ [periplasm] + D Arabinose [cytosol] => H+ [cytosol] + D Arabinose [periplasm]. D-arabinose transport via proton antiport (periplasm), encoded by WP_067967730.1 or WP_067970820.1.
- ATP [cytosol] + H2O [cytosol] + Ethanesulfonate [periplasm] => ADP [cytosol] + Ethanesulfonate [cytosol] + H+ [cytosol] + Phosphate [cytosol]. Ethanesulfonate transport via ABC system (periplasm), encoded by WP_067965001.1 and WP_067969893.1 and WP_084468824.1.
- Ethanol [periplasm] <=> Ethanol [cytosol]. Ethanol reversible transport via diffusion (periplasm), spontaneous (no gene).
- GTP [cytosol] + H2O [cytosol] + Fe2+ [periplasm] => Fe2+ [cytosol] + GDP [cytosol] + H+ [cytosol] + Phosphate [cytosol]. Iron (II) transport via ABC system (GTP) (periplasm), encoded by WP_067963909.1.
- GTP [cytosol] + H2O [cytosol] + Fe3+ [periplasm] => Fe3+ [cytosol] + GDP [cytosol] + H+ [cytosol] + Phosphate [cytosol]. Iron (III) transport via ABC system (GTP) (periplasm), encoded by WP_067963909.1.
- ATP [cytosol] + Enterochelin [cytosol] + H2O [cytosol] => ADP [cytosol] + H+ [cytosol] + Phosphate [cytosol] + Enterochelin [periplasm]. Enterochelin transport2 via ABC system periplasm, encoded by WP_084469066.1.
- Enterochelin [cytosol] + H+ [periplasm] => H+ [cytosol] + Enterochelin [periplasm]. Enterochelin transport (secretion), encoded by WP_067968872.1 or WP_067968892.1.
- Fumarate [periplasm] + 2 H+ [periplasm] => Fumarate [cytosol] + 2 H+ [cytosol]. Fumarate transport via proton symport (2 H) (periplasm), encoded by WP_067973603.1.
- D-Galactose [periplasm] + H+ [periplasm] => D-Galactose [cytosol] + H+ [cytosol]. D-galactose transport in via proton symport (periplasm), encoded by WP_067965932.1 or WP_067966123.1.
- D-Galacturonate [periplasm] + H+ [periplasm] <=> D-Galacturonate [cytosol] + H+ [cytosol]. D-galacturonate transport via proton symport, reversible (periplasm), encoded by WP_084469270.1.
- D-Gluconate [periplasm] + H+ [periplasm] <=> D-Gluconate [cytosol] + H+ [cytosol]. D-gluconate transport via proton symport, reversible (periplasm), encoded by WP_067966795.1 or WP_067967675.1 or WP_067973481.1.
- D-Glucarate [periplasm] + H+ [periplasm] <=> D-Glucarate [cytosol] + H+ [cytosol]. D-glucarate transport via proton symport, reversible (periplasm), encoded by WP_084469346.1.
- D-Glucose [periplasm] + H+ [periplasm] => D-Glucose [cytosol] + H+ [cytosol]. D-glucose transport in via proton symport (periplasm), encoded by WP_067964647.1 or WP_067965932.1 or WP_067966123.1.
- D-Glucuronate [periplasm] + H+ [periplasm] <=> D-Glucuronate [cytosol] + H+ [cytosol]. D-glucuronate transport via proton symport, reversible (periplasm), encoded by WP_084469270.1.
- ATP [cytosol] + H2O [cytosol] + L-Glutamine [periplasm] => ADP [cytosol] + L-Glutamine [cytosol] + H+ [cytosol] + Phosphate [cytosol]. L-glutamine transport via ABC system (periplasm) (EC 3.6.3.21), encoded by (WP_067963587.1 and WP_084468579.1) or (WP_067971222.1 and WP_067975554.1 and WP_067975557.1 and WP_067975560.1 and WP_067975567.1).
- L-Glutamate [periplasm] + H+ [periplasm] <=> L-Glutamate [cytosol] + H+ [cytosol]. L-glutamate transport via proton symport, reversible (periplasm), encoded by WP_067968703.1.
- Glycine betaine [periplasm] + H+ [periplasm] => Glycine betaine [cytosol] + H+ [cytosol]. Glycine betaine transport via proton symport (periplasm), encoded by WP_067965454.1.
- Glycolate [periplasm] + Sodium [periplasm] => Glycolate [cytosol] + Sodium [cytosol]. Glycolate transport via sodium symport (periplasm), encoded by WP_067964757.1.
- Glycerol [cytosol] <=> Glycerol [periplasm]. Glycerol transport via channel (periplasm), spontaneous (no gene).
- H2O [periplasm] <=> H2O [cytosol]. H2O transport via diffusion (periplasm), spontaneous (no gene).
- H+ [periplasm] + Hexanoate (n-C6:0) [periplasm] <=> H+ [cytosol] + Hexanoate (n-C6:0) [cytosol]. Hexanoate transport via proton symport, reversible (periplasm), no gene assigned.
- H+ [periplasm] + Isocitrate [periplasm] <=> H+ [cytosol] + Isocitrate [cytosol]. ICITt kt, encoded by WP_067972735.1.
- ATP [cytosol] + H2O [cytosol] + Isethionic acid [periplasm] => ADP [cytosol] + H+ [cytosol] + Isethionic acid [cytosol] + Phosphate [cytosol]. Isethionate transport via ABC system (periplasm), encoded by WP_067965001.1 and WP_067969893.1 and WP_084468824.1.
- Lactose [cytosol] + H+ [periplasm] => H+ [cytosol] + Lactose [periplasm]. Lactose transport via proton aniport (periplasm), encoded by WP_067970820.1.
- ATP [cytosol] + H2O [cytosol] + L-Leucine [periplasm] => ADP [cytosol] + H+ [cytosol] + L-Leucine [cytosol] + Phosphate [cytosol]. L-leucine transport via ABC system (periplasm), encoded by WP_067971222.1 and WP_067975554.1 and WP_067975557.1 and WP_067975560.1 and WP_067975567.1.
- 2 H+ [periplasm] + D-Malate [periplasm] => 2 H+ [cytosol] + D-Malate [cytosol]. D-Malate transport via proton symport (2 H) (periplasm), encoded by WP_067973603.1.
- 2 H+ [periplasm] + L-Malate [periplasm] => 2 H+ [cytosol] + L-Malate [cytosol]. Malate transport via proton symport (2 H) (periplasm), encoded by WP_067973603.1.
- Methanol [periplasm] <=> Methanol [cytosol]. Methanol reversible transport via diffusion (periplasm), spontaneous (no gene).
- H+ [periplasm] + Mn2+ [periplasm] => H+ [cytosol] + Mn2+ [cytosol]. Manganese (Mn+2) transport in via proton symport (periplasm), encoded by WP_067964743.1 or (WP_067975636.1 and WP_067975638.1 and WP_084469323.1).
- ATP [cytosol] + H2O [cytosol] + Methanesulfonate [periplasm] => ADP [cytosol] + H+ [cytosol] + Methanesulfonate [cytosol] + Phosphate [cytosol]. Methanesulfonate transport via ABC system (periplasm), encoded by WP_067965001.1 and WP_067969893.1 and WP_084468824.1.
- H+ [periplasm] + Nitrate [periplasm] => H+ [cytosol] + Nitrate [cytosol]. Nitrate transport in via proton symport (periplasm), no gene assigned.
- 2 H+ [periplasm] + Oxaloacetate [periplasm] => 2 H+ [cytosol] + Oxaloacetate [cytosol]. Oxaloacetate transport via proton symport 2 H  periplasm, encoded by WP_067973603.1 or WP_084469088.1.
- 2 H+ [periplasm] + Orotate [periplasm] => 2 H+ [cytosol] + Orotate [cytosol]. Orotate transport via proton symport (2 H) (periplasm), encoded by WP_067973603.1.
- Formate [cytosol] + Oxalate [periplasm] <=> Oxalate [cytosol] + Formate [periplasm]. Oxalate:Formate antiporter (periplasm), encoded by WP_067974519.1.
- ATP [cytosol] + H2O [cytosol] + 1,2-didodecanoyl-sn-glycerol 3-phosphate [cytosol] => ADP [cytosol] + H+ [cytosol] + Phosphate [cytosol] + 1,2-didodecanoyl-sn-glycerol 3-phosphate [periplasm]. Phosphatidate transport via ABC system (n-C12:0, periplasm), encoded by WP_067973043.1.
- ATP [cytosol] + H2O [cytosol] + 1,2-ditetradecanoyl-sn-glycerol 3-phosphate [cytosol] => ADP [cytosol] + H+ [cytosol] + Phosphate [cytosol] + 1,2-ditetradecanoyl-sn-glycerol 3-phosphate [periplasm]. Phosphatidate transport via ABC system (n-C14:0, periplasm), encoded by WP_067973043.1.
- ATP [cytosol] + H2O [cytosol] + 1,2-ditetradec-7-enoyl-sn-glycerol 3-phosphate [cytosol] => ADP [cytosol] + H+ [cytosol] + Phosphate [cytosol] + 1,2-ditetradec-7-enoyl-sn-glycerol 3-phosphate [periplasm]. Phosphatidate transport via ABC system (n-C14:1, periplasm), encoded by WP_067973043.1.
- ATP [cytosol] + H2O [cytosol] + 1,2-dioctadecanoyl-sn-glycerol 3-phosphate [cytosol] => ADP [cytosol] + H+ [cytosol] + Phosphate [cytosol] + 1,2-dioctadecanoyl-sn-glycerol 3-phosphate [periplasm]. Phosphatidate transport via ABC system (n-C18:0, periplasm), encoded by WP_067973043.1.
- Sodium [periplasm] + Phenylacetic acid [periplasm] <=> Sodium [cytosol] + Phenylacetic acid [cytosol]. Phenylacetic acid transport via sodium symport MSF, no gene assigned.
- ATP [cytosol] + H2O [cytosol] + Phosphatidylethanolamine (didodecanoyl, n-C12:0) [cytosol] => ADP [cytosol] + H+ [cytosol] + Phosphate [cytosol] + Phosphatidylethanolamine (didodecanoyl, n-C12:0) [periplasm]. Phosphatidylethanolamine transport via ABC system (n-C12:0, periplasm), encoded by WP_067973043.1 or WP_084468645.1.
- ATP [cytosol] + H2O [cytosol] + Phosphatidylethanolamine (ditetradecanoyl, n-C14:0) [cytosol] => ADP [cytosol] + H+ [cytosol] + Phosphate [cytosol] + Phosphatidylethanolamine (ditetradecanoyl, n-C14:0) [periplasm]. Phosphatidylethanolamine transport via ABC system (n-C14:0, periplasm), encoded by WP_067973043.1.
- ATP [cytosol] + H2O [cytosol] + Phosphatidylethanolamine (ditetradec-7-enoyl, n-C14:1) [cytosol] => ADP [cytosol] + H+ [cytosol] + Phosphate [cytosol] + Phosphatidylethanolamine (ditetradec-7-enoyl, n-C14:1) [periplasm]. Phosphatidylethanolamine transport via ABC system (n-C14:1, periplasm), encoded by WP_067973043.1.
- ATP [cytosol] + H2O [cytosol] + Phosphatidylethanolamine (dihexadecanoyl, n-C16:0) [cytosol] => ADP [cytosol] + H+ [cytosol] + Phosphate [cytosol] + Phosphatidylethanolamine (dihexadecanoyl, n-C16:0) [periplasm]. Phosphatidylethanolamine transport via ABC system (n-C16:0, periplasm), encoded by WP_067973043.1 or WP_084468645.1.
- ATP [cytosol] + H2O [cytosol] + Phosphatidylethanolamine (dihexadec-9enoyl, n-C16:1) [cytosol] => ADP [cytosol] + H+ [cytosol] + Phosphate [cytosol] + Phosphatidylethanolamine (dihexadec-9enoyl, n-C16:1) [periplasm]. Phosphatidylethanolamine transport via ABC system (n-C16:1, periplasm), encoded by WP_067973043.1 or WP_084468645.1.
- ATP [cytosol] + H2O [cytosol] + Phosphatidylethanolamine (dioctadecanoyl, n-C18:0) [cytosol] => ADP [cytosol] + H+ [cytosol] + Phosphate [cytosol] + Phosphatidylethanolamine (dioctadecanoyl, n-C18:0) [periplasm]. Phosphatidylethanolamine transport via ABC system (n-C18:0, periplasm), encoded by WP_067973043.1 or WP_084468645.1.
- ATP [cytosol] + H2O [cytosol] + Phosphatidylethanolamine (dioctadec-11-enoyl, n-C18:1) [cytosol] => ADP [cytosol] + H+ [cytosol] + Phosphate [cytosol] + Phosphatidylethanolamine (dioctadec-11-enoyl, n-C18:1) [periplasm]. Phosphatidylethanolamine transport via ABC system (n-C18:1, periplasm), encoded by WP_067973043.1 or WP_084468645.1.
- ATP [cytosol] + H2O [cytosol] + Phosphatidylglycerol (didodecanoyl, n-C12:0) [cytosol] => ADP [cytosol] + H+ [cytosol] + Phosphate [cytosol] + Phosphatidylglycerol (didodecanoyl, n-C12:0) [periplasm]. Phosphatidylglycerol transport via ABC system (n-C12:0, periplasm), encoded by WP_067973043.1.
- ATP [cytosol] + H2O [cytosol] + Phosphatidylglycerol (ditetradecanoyl, n-C14:0) [cytosol] => ADP [cytosol] + H+ [cytosol] + Phosphate [cytosol] + Phosphatidylglycerol (ditetradecanoyl, n-C14:0) [periplasm]. Phosphatidylglycerol transport via ABC system (n-C14:0, periplasm), encoded by WP_067973043.1.
- ATP [cytosol] + H2O [cytosol] + Phosphatidylglycerol (ditetradec-7-enoyl, n-C14:1) [cytosol] => ADP [cytosol] + H+ [cytosol] + Phosphate [cytosol] + Phosphatidylglycerol (ditetradec-7-enoyl, n-C14:1) [periplasm]. Phosphatidylglycerol transport via ABC system (n-C14:1, periplasm), encoded by WP_067973043.1.
- ATP [cytosol] + H2O [cytosol] + Phosphatidylglycerol (dihexadecanoyl, n-C16:0) [cytosol] => ADP [cytosol] + H+ [cytosol] + Phosphate [cytosol] + Phosphatidylglycerol (dihexadecanoyl, n-C16:0) [periplasm]. Phosphatidylglycerol transport via ABC system (n-C16:0, periplasm), encoded by WP_067973043.1.
- ATP [cytosol] + H2O [cytosol] + Phosphatidylglycerol (dihexadec-9-enoyl, n-C16:1) [cytosol] => ADP [cytosol] + H+ [cytosol] + Phosphate [cytosol] + Phosphatidylglycerol (dihexadec-9-enoyl, n-C16:1) [periplasm]. Phosphatidylglycerol transport via ABC system (n-C16:1, periplasm), encoded by WP_067973043.1.
- ATP [cytosol] + H2O [cytosol] + Phosphatidylglycerol (dioctadecanoyl, n-C18:0) [cytosol] => ADP [cytosol] + H+ [cytosol] + Phosphate [cytosol] + Phosphatidylglycerol (dioctadecanoyl, n-C18:0) [periplasm]. Phosphatidylglycerol transport via ABC system (n-C18:0, periplasm), encoded by WP_067973043.1.
- ATP [cytosol] + H2O [cytosol] + Phosphatidylglycerophosphate (dihexadecanoyl, n-C16:0) [cytosol] => ADP [cytosol] + H+ [cytosol] + Phosphate [cytosol] + Phosphatidylglycerophosphate (dihexadecanoyl, n-C16:0) [periplasm]. Phosphatidylglycerophosphate transport via ABC system (n-C16:0, periplasm), encoded by WP_067973043.1 or WP_084468645.1.
- ATP [cytosol] + H2O [cytosol] + Protoheme [cytosol] => ADP [cytosol] + H+ [cytosol] + Phosphate [cytosol] + Protoheme [periplasm]. Protoheme transport via ABC system (periplasm) (EC 3.6.3.41), no gene assigned.
- H2O [cytosol] + Diphosphate [cytosol] => 2 Phosphate [cytosol] + H+ [periplasm]. Inorganic diphosphatase (one proton translocation) (periplasm) (EC 3.6.1.1), encoded by WP_084468843.1.
- H+ [periplasm] + Propionate (n-C3:0) [periplasm] => H+ [cytosol] + Propionate (n-C3:0) [cytosol]. H+/Propionate symporter (periplasm), encoded by WP_067964757.1.
- Sodium [periplasm] + Propionate (n-C3:0) [periplasm] => Sodium [cytosol] + Propionate (n-C3:0) [cytosol]. Na+/Propionate symporter (periplasm), encoded by WP_067964757.1.
- ATP [cytosol] + H2O [cytosol] + L-Proline [periplasm] => ADP [cytosol] + H+ [cytosol] + Phosphate [cytosol] + L-Proline [cytosol]. L-proline transport via ABC system (periplasm), encoded by WP_067971222.1 and WP_067975554.1 and WP_067975557.1 and WP_067975560.1 and WP_067975567.1.
- H+ [periplasm] + L-Proline [periplasm] <=> H+ [cytosol] + L-Proline [cytosol]. L-proline reversible transport via proton symport (periplasm), encoded by WP_067965454.1.
- ATP [cytosol] + H2O [cytosol] + L-Prolinylglycine [periplasm] => ADP [cytosol] + H+ [cytosol] + Phosphate [cytosol] + L-Prolinylglycine [cytosol]. L-Prolinylglycine (Pro-Gly) transport via ABC system (periplasm), encoded by (WP_067965431.1 and WP_067970936.1 and WP_067970943.1 and WP_067972659.1 and WP_067972665.1) or (WP_067965431.1 and WP_067970936.1 and WP_067970943.1 and WP_067972659.1 and WP_084469057.1).
- H+ [periplasm] + Pyruvate [periplasm] <=> H+ [cytosol] + Pyruvate [cytosol]. Pyruvate reversible transport via proton symport (periplasm), encoded by WP_067964757.1.
- Sodium [periplasm] + Pyruvate [periplasm] => Sodium [cytosol] + Pyruvate [cytosol]. Pyruvate transport via sodium symport, encoded by WP_067964757.1.
- ATP [cytosol] + H2O [cytosol] + D-Ribose [periplasm] => ADP [cytosol] + H+ [cytosol] + Phosphate [cytosol] + D-Ribose [cytosol]. D-ribose transport via ABC system (periplasm) (EC 3.6.3.17), encoded by WP_067965082.1.
- ATP [cytosol] + H2O [cytosol] + Salmochelin-S4 [cytosol] => ADP [cytosol] + H+ [cytosol] + Phosphate [cytosol] + Salmochelin-S4 [periplasm]. Salmochelin S4 transport via ABC system periplasm, encoded by WP_084469066.1.
- H+ [periplasm] + Shikimate [periplasm] => H+ [cytosol] + Shikimate [cytosol]. Shikimate transport in via proton symport (periplasm), encoded by WP_067974164.1.
- Spermidine [cytosol] + H+ [periplasm] => H+ [cytosol] + Spermidine [periplasm]. Spermidine transport out via proton antiport (periplasm), encoded by WP_067964412.1 and WP_067975712.1.
- ATP [cytosol] + H2O [cytosol] + Sulfoacetate [periplasm] => ADP [cytosol] + H+ [cytosol] + Phosphate [cytosol] + Sulfoacetate [cytosol]. Sulfoacetate transport via ABC system (periplasm), no gene assigned.
- ATP [cytosol] + H2O [cytosol] + Taurine [periplasm] => ADP [cytosol] + H+ [cytosol] + Phosphate [cytosol] + Taurine [cytosol]. Taurine transport via ABC system (periplasm) (EC 3.6.3.36), encoded by WP_067965001.1 and WP_067969893.1 and WP_084468824.1.
- L-Threonine [cytosol] + H+ [periplasm] => H+ [cytosol] + L-Threonine [periplasm]. L-threonine efflux transport via proton antiport (periplasm), encoded by WP_084469088.1.
- H+ [periplasm] + Uracil [periplasm] => H+ [cytosol] + Uracil [cytosol]. Uracil transport in via proton symport (periplasm), encoded by WP_084468831.1.
- H+ [periplasm] + Vanillin [periplasm] <=> H+ [cytosol] + Vanillin [cytosol]. Vanillinproton symport transport, no gene assigned.
- L-Arabinose [periplasm] + H+ [periplasm] <=> L-Arabinose [cytosol] + H+ [cytosol]. L-arabinose transport via proton symport (periplasm), no gene assigned.
- L-Arabinose [cytosol] + H+ [periplasm] => H+ [cytosol] + L-Arabinose [periplasm]. L-arabinose transport via proton antiport (periplasm), encoded by WP_067970820.1.
- H+ [periplasm] + Arsenate [periplasm] <=> Arsenate [cytosol] + H+ [cytosol]. Arsenate reversible transport via symport (periplasm), encoded by WP_067965391.1.
- Arsenate [cytosol] + Sodium [periplasm] => Sodium [cytosol] + Arsenate [periplasm]. Arsenate transporter via sodium antiport (periplasm), encoded by WP_067964127.1.
- ATP [cytosol] + H2O [cytosol] + L-Cysteine [periplasm] => ADP [cytosol] + L-Cysteine [cytosol] + H+ [cytosol] + Phosphate [cytosol]. L-cysteine uptake via ABC system (periplasm) (EC 3.6.3.21), encoded by WP_067963587.1 and WP_067966059.1 and WP_067966065.1.
- L-Cysteine [cytosol] => L-Cysteine [periplasm]. L-cysteine export via facilitated transport, encoded by WP_067966006.1.
- ATP [cytosol] + Reduced glutathione [cytosol] + H2O [cytosol] => ADP [cytosol] + H+ [cytosol] + Phosphate [cytosol] + Reduced glutathione [periplasm]. Glutathione export via ABC system (cytoplasm to periplasm), encoded by WP_067964693.1.
- ATP [cytosol] + H2O [cytosol] + Reduced glutathione [periplasm] => ADP [cytosol] + Reduced glutathione [cytosol] + H+ [cytosol] + Phosphate [cytosol]. Reduced glutathione via ABC system (periplasm), encoded by (WP_067966414.1 and WP_067966417.1 and WP_067966419.1 and WP_067972659.1) or (WP_067966414.1 and WP_067966417.1 and WP_067972659.1 and WP_067972662.1).
- ATP [cytosol] + H2O [cytosol] + L-Lysine [periplasm] => ADP [cytosol] + H+ [cytosol] + L-Lysine [cytosol] + Phosphate [cytosol]. L-lysine transport via ABC system (periplasm) (EC 3.6.3.21), encoded by WP_067963587.1 and WP_084468579.1.
- L-Lysine [cytosol] + H+ [periplasm] => H+ [cytosol] + L-Lysine [periplasm]. L-lysine transport out via proton antiport (cytoplasm to periplasm), encoded by WP_067966161.1.
- H+ [periplasm] + Melibiose [periplasm] => H+ [cytosol] + Melibiose [cytosol]. Melibiose transport in via symport (periplasm), no gene assigned.
- Melibiose [cytosol] + H+ [periplasm] => H+ [cytosol] + Melibiose [periplasm]. Melibiose transport in via antiport (periplasm), encoded by WP_067970820.1.
- 2 H+ [periplasm] + Succinate [periplasm] => 2 H+ [cytosol] + Succinate [cytosol]. Succinate transport via proton symport (2 H) (periplasm), encoded by WP_067973603.1.
- Succinate [cytosol] + L-tartrate [periplasm] <=> L-tartrate [cytosol] + Succinate [periplasm]. Tartrate/succinate antiporter (periplasm), no gene assigned.